Organism: Prasinoderma coloniale
Source: MapMan bin assignment (PLAZA 5.0)

Genes assigned to this bin (2):
- PRCOL_00000083
- PRCOL_00001966

MapMan bin: Coenzyme metabolism > lipoic acid biosynthesis > lipoyltransferase
Identifier: 7.15.2
Parent bin: Coenzyme metabolism > lipoic acid biosynthesis
